Lipoprotein biosynthesis (signal peptide cleavage) in Pontibacter flavimaris

Class: Protein modification. Proteins placed by automatic annotation (unreviewed entries).

Other members. Genes: lspA (A3841_13255, A0A1Q5PF71)
